Pathway: Fructose and mannose metabolism - Candidatus Syntrophocurvum alkaliphilum
KEGG pathway salq00051
Organism: Candidatus Syntrophocurvum alkaliphilum (Prokaryotes > Bacteria > Clostridia > Syntrophocurvum)
Genes are placed on KEGG's reference pathway by orthology. The organism may not use every step.
Class: Metabolism > Carbohydrate metabolism

GDP-Man biosynthesis, Fru-6P => GDP-Man (module M01000, complete in this genome):
1) D-Fructose 6-phosphate <=> D-Mannose 6-phosphate. D-Mannose 6-phosphate <=> D-Fructose 6-phosphate (R00772, EC 5.3.1.8). Catalysed by glucose/mannose-6-phosphate isomerase: SYNTR_1777.
2) D-Mannose 6-phosphate <=> D-Mannose 1-phosphate (R01818, EC 5.4.2.8). Catalysed by phosphomannomutase / phosphoglucomutase: SYNTR_1527.
3) D-Mannose 1-phosphate => GDP-mannose. GTP + D-Mannose 1-phosphate <=> Diphosphate + GDP-mannose (R00885, EC 2.7.7.13). Catalysed by mannose-1-phosphate guanylyltransferase: SYNTR_2259; mannose-1-phosphate guanylyltransferase: SYNTR_1526.

Further reactions:
  D-Fructose 6-phosphate => D-Fructose 1,6-bisphosphate. ATP + D-Fructose 6-phosphate <=> ADP + D-Fructose 1,6-bisphosphate (R00756, EC 2.7.1.11). Catalysed by 6-phosphofructokinase 1: SYNTR_1594; ATP-dependent phosphofructokinase / diphosphate-dependent phosphofructokinase: SYNTR_0729.
  D-Fructose 1,6-bisphosphate => D-Fructose 6-phosphate. D-Fructose 1,6-bisphosphate + H2O <=> D-Fructose 6-phosphate + Orthophosphate (R00762, EC 3.1.3.11). Catalysed by fructose-1,6-bisphosphatase II: SYNTR_2112.
  D-Fructose 6-phosphate <=> D-Fructose 1,6-bisphosphate. Diphosphate + D-Fructose 6-phosphate <=> Orthophosphate + D-Fructose 1,6-bisphosphate (R00764, EC 2.7.1.90). Catalysed by ATP-dependent phosphofructokinase / diphosphate-dependent phosphofructokinase: SYNTR_0729.
  D-Fructose 1,6-bisphosphate <=> D-Glyceraldehyde 3-phosphate. D-Fructose 1,6-bisphosphate <=> Glycerone phosphate + D-Glyceraldehyde 3-phosphate (R01068, EC 4.1.2.13). Catalysed by fructose-bisphosphate aldolase, class II: SYNTR_2110.
  D-Glyceraldehyde 3-phosphate <=> Glycerone phosphate (R01015, EC 5.3.1.1). Catalysed by triosephosphate isomerase (TIM): SYNTR_1761.
  D-Fructose 1-phosphate <=> Glycerone phosphate + D-Glyceraldehyde (R02568, EC 4.1.2.13). Catalysed by fructose-bisphosphate aldolase, class II: SYNTR_2110.
  D-Sorbitol <=> D-Fructose. D-Sorbitol + NAD+ <=> D-Fructose + NADH + H+ (R00875, EC 1.1.1.14). Catalysed by L-iditol 2-dehydrogenase: SYNTR_0866.

Modules complete in this genome:
  GDP-Man biosynthesis, Fru-6P => GDP-Man (M01000)
